# External stimuli response > pathogen > effector-triggered immunity (ETI) network > RIN4-RPM1 immune signalling > RIN4-regulatory factor (GCN4)

Organism: Marchantia polymorpha
Source: MapMan bin assignment (PLAZA 5.0)

Genes assigned to this bin (1):
- Mapoly0122s0045

Identifier: 26.9.2.2.4
Parent bin: External stimuli response > pathogen > effector-triggered immunity (ETI) network > RIN4-RPM1 immune signalling
